L-threonine biosynthesis in Brachybacterium alimentarium

Class: Amino-acid biosynthesis. Proteins placed by automatic annotation (unreviewed entries).

Sub-pathway: L-threonine from L-aspartate
Step 1 of 5: aspartate kinase (EC 2.7.2.4). Genes: CIK66_13075 (A0A2A3YGQ9)
  L-aspartate + ATP = 4-phospho-L-aspartate + ADP [RHEA:23776]
Step 2 of 5: aspartate-semialdehyde dehydrogenase (EC 1.2.1.11). Genes: asd (CIK66_13080, A0A2A3YGU0)
  L-aspartate 4-semialdehyde + phosphate + NADP(+) = 4-phospho-L-aspartate + NADPH + H(+) [RHEA:24284]
Step 3 of 5: homoserine dehydrogenase (EC 1.1.1.3). Genes: CIK66_11015 (A0A2A3YHW5)
  L-homoserine + NAD(+) = L-aspartate 4-semialdehyde + NADH + H(+) [RHEA:15757]
  L-homoserine + NADP(+) = L-aspartate 4-semialdehyde + NADPH + H(+) [RHEA:15761]
Step 4 of 5: homoserine kinase (EC 2.7.1.39). Genes: thrB (CIK66_11025, A0A2A3YHP9)
  L-homoserine + ATP = O-phospho-L-homoserine + ADP + H(+) [RHEA:13985]
Step 5 of 5: threonine synthase (EC 4.2.3.1). Genes: CIK66_11020 (A0A2A3YIG3)
  O-phospho-L-homoserine + H2O = L-threonine + phosphate [RHEA:10840]
